Pathway: Ribosome biogenesis in eukaryotes - Streptomyces albireticuli
KEGG pathway salj03008
Organism: Streptomyces albireticuli (Prokaryotes > Bacteria > Actinomycetota > Streptomyces)
Derived from the reference map by orthology, which does not show that the pathway is active here.
Class: Genetic Information Processing > Translation

[Genes]
- rnc (SMD11_1985): ribonuclease III [K03685; EC 3.1.26.3]
- orn (SMD11_4390): oligoribonuclease [K13288; EC 3.1.-.-]
